EMBL GEMs Sphingopyxis granuli TFA: Cysteine Metabolism
Organism: Sphingopyxis granuli TFA
14 reactions and 22 genes.
The model file names no subsystems; reactions are grouped by the subsystem or pathway that their identifiers have in BiGG, VMH, KEGG or MetaCyc, so a group may be only a fragment of its pathway.

reaction | equation | compartment | EC | gene rule | PMID
Alanyl aminopeptidase (cys-gly) | Cys-Gly + H2O => L-Cysteine + Glycine | cytosol | 3.4.13.18 | WP_067181713.1 or WP_067181988.1 or WP_067184007.1 or WP_067184943.1 | -
Cysteine synthase  Thiosulfate | O-Acetyl-L-serine + Reduced thioredoxin + Thiosulfate <=> Acetate + L-Cysteine + H+ + Sulfite + Oxidized thioredoxin | cytosol | 2.5.1.47, 2.5.1.49, 4.2.99.8 | WP_067183783.1 | -
Cysteine Desulfhydrase | L-Cysteine + H2O => Hydrogen sulfide + Ammonium + Pyruvate | cytosol | 4.4.1.8 | WP_067181727.1 or WP_067186129.1 | -
Cysteine synthase | O-Acetyl-L-serine + Hydrogen sulfide => Acetate + L-Cysteine + H+ | cytosol | 2.5.1.65 | WP_067182149.1 or WP_067183223.1 or WP_067183783.1 or WP_067186589.1 | -
Cysteine desulfurase | L-Cysteine => L-Alanine + Sulfur | cytosol | - | WP_067184007.1 | -
Cysteine synthase | O-Acetyl-L-serine + Hydrogen sulfide => Acetate + L-Cysteine | cytosol | 2.5.1.47, 2.5.1.65 | WP_067183783.1 | -
Sulfate adenyltransferase | ATP + GTP + H2O + Sulfate => Adenosine 5'-phosphosulfate + GDP + Phosphate + Diphosphate | cytosol | 2.7.7.4 | WP_067180121.1 or (WP_067109884.1 and WP_067185666.1) | -
Adenylyl-sulfate kinase | Adenosine 5'-phosphosulfate + ATP => ADP + H+ + 3'-Phosphoadenylyl sulfate | cytosol | 2.7.1.25 | WP_067183921.1 | -
Phosphoadenylyl-sulfate reductase (thioredoxin) | 3'-Phosphoadenylyl sulfate + Reduced thioredoxin => 2 H+ + Adenosine 3',5'-bisphosphate + Sulfite + Oxidized thioredoxin | cytosol | 1.8.4.8 | WP_067112728.1 or WP_067184063.1 | -
3',5'-bisphosphate nucleotidase | H2O + Adenosine 3',5'-bisphosphate => AMP + Phosphate | cytosol | 3.1.3.7 | WP_067182536.1 or WP_067183793.1 | -
Phosphoadenylyl-sulfate reductase (glutaredoxin) | Glutaredoxin (reduced) + 3'-Phosphoadenylyl sulfate => Glutaredoxin (oxidized) + 2 H+ + Adenosine 3',5'-bisphosphate + Sulfite | cytosol | 1.8.4.8 | WP_067111307.1 or WP_067113840.1 | -
Serine O-acetyltransferase | Acetyl-CoA + L-Serine <=> O-Acetyl-L-serine + Coenzyme A | cytosol | 2.3.1.30 | WP_067107799.1 | -
O-acetyl-L-serine sulfhydrylase | O-Acetyl-L-serine + Thiosulfate => Acetate + S-Sulfo-L-cysteine | cytosol | 2.5.1.47 | WP_067112339.1 or WP_067183783.1 | -
S-sulfo-L-cysteine sulfite lyase | 2 Reduced glutathione + S-Sulfo-L-cysteine => L-Cysteine + Oxidized glutathione + H+ + Sulfite | cytosol | - | - | -

Genes: WP_067183921.1, WP_067183783.1, WP_067181713.1, WP_067181988.1, WP_067184007.1, WP_067184943.1, WP_067182536.1, WP_067183793.1, WP_067181727.1, WP_067186129.1, WP_067182149.1, WP_067183223.1, WP_067186589.1, WP_067112728.1, WP_067184063.1, WP_067111307.1, WP_067113840.1, WP_067180121.1, WP_067109884.1, WP_067185666.1, WP_067107799.1, WP_067112339.1